Organism: Granulicella tundricola MP5ACTX9, genome GCF_000178975.2 (Acidobacteriota); 1 of 1 orthologous groups of one pathway present.

- Eda, 2-keto-3-deoxy-6-phosphogluconate aldolase (COG0800; EC 4.1.2.14): ACIX9_RS08815 (WP_013580129.1, 219 aa)
  2-dehydro-3-deoxy-6-phospho-D-gluconate = D-glyceraldehyde 3-phosphate + pyruvate

Pathway or system: Entner-Doudoroff pathway.
